AGORA2 Eggerthella lenta HGA1: Xenobiotics metabolism
Organism: Eggerthella lenta HGA1
17 reactions and 14 genes.

1. alcophosphamide:NAD+ oxidoreductase (APOR)
   Aldophosphamide + H+ + NADH ⇌ Alcophosphamide + NAD+  (cytosol)
   Genes: Eggerthella_lenta_HGA1.CDS.397_CDS or Eggerthella_lenta_HGA1.CDS.397

2. 2-carboxybenzaldehyde dehydrogenase (CBZALDDH)
   H2O + NAD+ + o-Formylbenzoic acid ⇌ 2 H+ + NADH + Phthalate  (cytosol)
   Genes: Eggerthella_lenta_HGA1.CDS.222_CDS or Eggerthella_lenta_HGA1.CDS.222

3. cis-3-Chloro-2-propene-1-ol:NAD+ oxidoreductase (CLPOR)
   cis-3-Chloro-2-propene-1-ol + NAD+ ⇌ cis-3-Chloroallyl aldehyde + H+ + NADH  (cytosol)
   Genes: Eggerthella_lenta_HGA1.CDS.397 or Eggerthella_lenta_HGA1.CDS.397_CDS

4. 5-deoxy-5-fluorocytidine aminohydrolase (DOFCAH)
   5-Deoxy-5-fluorocytidine + H2O + H+ ⇌ 5-Deoxy-5-fluorouridine + Ammonium  (cytosol)
   Genes: Eggerthella_lenta_HGA1.CDS.707_CDS or Eggerthella_lenta_HGA1.CDS.707

5. formaldehyde:NAD+ oxidoreductase (mycothiol-formylating) (FALDOR)
   formaldehyde + Mycothiol + NAD+ ⇌ H+ + NADH + S-Formylmycothiol  (cytosol)
   Genes: Eggerthella_lenta_HGA1.CDS.222_CDS or Eggerthella_lenta_HGA1.CDS.222

6. 5-fluorouridine monophosphate:diphosphate phospho-alpha-D-ribosyl-transferase (FUMNPRT)
   5-Fluorouracil + H+ + 5-Phospho-alpha-D-ribose 1-diphosphate ⇌ 5-Fluorouridine monophosphate + Diphosphate  (cytosol)
   Genes: Eggerthella_lenta_HGA1.CDS.2881 or Eggerthella_lenta_HGA1.CDS.1338 or Eggerthella_lenta_HGA1.CDS.2881_CDS or Eggerthella_lenta_HGA1.CDS.1338_CDS

7. ATP:guanidinoethyyl-methyl-phosphate phosphotransferase (GEMPPT)
   ATP + Guanidinoethyl methyl phosphate ⇌ ADP + H+ + N-Phosphoguanidinoethyl methyl phosphate  (cytosol)
   Genes: Eggerthella_lenta_HGA1.CDS.2876 or Eggerthella_lenta_HGA1.CDS.2876_CDS

8. Trichloroethanol:NAD+ Oxidoreductase (HMR_7038), EC 1.1.1.1
   Chloral Hydrate + H+ + NADH → Trichloroethanol + H2O + NAD+  (cytosol)
   Genes: Eggerthella_lenta_HGA1.CDS.397_CDS or Eggerthella_lenta_HGA1.CDS.397

9. 4-Hydroxymethylsalicylaldehyde: NAD+ Oxidoreductase (HMSALDOR)
   2-Hydroxy-4-hydroxymethyl-benzaldehyde + H2O + NAD+ ⇌ 4-Hydroxymethylsalicylate + 2 H+ + NADH  (cytosol)
   Genes: Eggerthella_lenta_HGA1.CDS.222_CDS or Eggerthella_lenta_HGA1.CDS.222

10. 1-Hydroxy-2-naphthaldehyde: NAD+ Oxidoreductase (HNALDOR)
   1-Hydroxy-2-naphthaldehyde + H2O + NAD+ ⇌ 1-Hydroxy-2-naphthoate + 2 H+ + NADH  (cytosol)
   Genes: Eggerthella_lenta_HGA1.CDS.222_CDS or Eggerthella_lenta_HGA1.CDS.222

11. 4-hydroxy-5-phenyltetrahydro-1,3-oxazin-2-one:NAD+ oxidoreductase (HPTHOOR)
   4-Hydroxy-5-phenyltetrahydro-1,3-oxazin-2-one + NAD+ ⇌ 5-Phenyl-1,3-oxazinane-2,4-dione + H+ + NADH  (cytosol)
   Genes: Eggerthella_lenta_HGA1.CDS.397 or Eggerthella_lenta_HGA1.CDS.397_CDS

12. 3-Methylsalicylaldehyde: NAD+ Oxidoreductase (MSALDOR)
   H2O + 2-Hydroxy-3-methylbenzaldehyde + NAD+ ⇌ 3-Methylsalicylate + 2 H+ + NADH  (cytosol)
   Genes: Eggerthella_lenta_HGA1.CDS.222 or Eggerthella_lenta_HGA1.CDS.222_CDS

13. 1-Naphthaldehyde: NAD+ Oxidoreductase (NPTHALDOR)
   1-Naphthaldehyde + H2O + NAD+ ⇌ alpha-Naphthoic acid + 2 H+ + NADH  (cytosol)
   Genes: Eggerthella_lenta_HGA1.CDS.222 or Eggerthella_lenta_HGA1.CDS.222_CDS

14. 2-Naphthaldehyde: NAD+ Oxidoreductase (NPTHLTOR)
   2-Naphthaldehyde + H2O + NAD+ ⇌ beta-Naphthoic acid + 2 H+ + NADH  (cytosol)
   Genes: Eggerthella_lenta_HGA1.CDS.222 or Eggerthella_lenta_HGA1.CDS.222_CDS

15. 2-phenyl-1,3-propanediol monocarbamate:NAD+ oxidoreductase (PPDMCOR)
   2-Phenyl-1,3-propanediol monocarbamate + NAD+ ⇌ 3-Carbamoyl-2-phenylpropionaldehyde + H+ + NADH  (cytosol)
   Genes: Eggerthella_lenta_HGA1.CDS.397_CDS or Eggerthella_lenta_HGA1.CDS.397

16. trans-3-Chloro-2-propene-1-ol:NAD+ oxidoreductase (TCLPOR)
   NAD+ + trans-3-Chloro-2-propene-1-ol ⇌ H+ + NADH + trans-3-Chloroallyl aldehyde  (cytosol)
   Genes: Eggerthella_lenta_HGA1.CDS.397_CDS or Eggerthella_lenta_HGA1.CDS.397

17. ATP:viomycin O-phosphotransferase (VMCNPT)
   ATP + Viomycin ⇌ ADP + H+ + O-Phosphoviomycin  (cytosol)
   Genes: Eggerthella_lenta_HGA1.CDS.1582 or Eggerthella_lenta_HGA1.CDS.1582_CDS

Genes: Eggerthella_lenta_HGA1.CDS.397_CDS, Eggerthella_lenta_HGA1.CDS.397, Eggerthella_lenta_HGA1.CDS.222_CDS, Eggerthella_lenta_HGA1.CDS.222, Eggerthella_lenta_HGA1.CDS.707_CDS, Eggerthella_lenta_HGA1.CDS.707, Eggerthella_lenta_HGA1.CDS.2881, Eggerthella_lenta_HGA1.CDS.1338, Eggerthella_lenta_HGA1.CDS.2881_CDS, Eggerthella_lenta_HGA1.CDS.1338_CDS, Eggerthella_lenta_HGA1.CDS.2876, Eggerthella_lenta_HGA1.CDS.2876_CDS, Eggerthella_lenta_HGA1.CDS.1582, Eggerthella_lenta_HGA1.CDS.1582_CDS